MapMan bin: Protein homeostasis > proteolysis > serine-type peptidase activities > mitochondrion Clp-type protease complex > chaperone component ClpX
Species: Aquilegia oxysepala
Database: MapMan bin assignment (PLAZA 5.0)
Identifier: 19.4.2.8.2
Parent bin: Protein homeostasis > proteolysis > serine-type peptidase activities > mitochondrion Clp-type protease complex

Genes assigned to this bin (2):
- Aqoxy6G00021
- Aqoxy7G00077
